Pyrimidine synthesis in Peptoniphilus senegalensis JC140
Subsystem of AGORA2 Peptoniphilus senegalensis JC140, a genome-scale metabolic model of Peptoniphilus senegalensis JC140, version 2.01. It holds 23 reactions and 16 genes.
Reactions are grouped by the subsystem they have in other AGORA2 strains.

1. Carbamoyl-Phosphate Synthase (Glutamine-Hydrolysing) (CBPS), EC 6.3.5.5
   2 ATP + L-glutamine + Water + Bicarbonate => 2 ADP + Carbamoyl phosphate + L-glutamate + 2 proton + hydrogenphosphate  (cytoplasm)
   Genes: unknown gene and PTSHG_RS03500

2. aspartate carbamoyltransferase (ASPCT), EC 2.1.3.2
   L-aspartate + Carbamoyl phosphate => N-Carbamoyl-L-aspartate + proton + hydrogenphosphate  (cytoplasm)
   Genes: PTSHG_RS04025 or PTSHG_RS04020

3. Dihydroorotase (DHORTS), EC 3.5.2.3
   (S)-dihydroorotate + Water <=> N-Carbamoyl-L-aspartate + proton  (cytoplasm)
   Genes: PTSHG_RS00930

4. CTP Synthase (Glutamine) (CTPS2), EC 6.3.4.2
   ATP + L-glutamine + Water + UTP => ADP + CTP + L-glutamate + 2 proton + hydrogenphosphate  (cytoplasm)
   Genes: PTSHG_RS08255

5. dihydoorotic acid dehydrogenase (quinone8) (DHORD2), EC 1.3.5.2
   (S)-dihydroorotate + Ubiquinone-8 => Orotate + Ubiquinol-8  (cytoplasm)
   Genes: PTSHG_RS04015 and PTSHG_RS04010

6. Orotidine-5-phosphate pyrophosphate phosphoribosyltransferase (OROTPT), EC 2.4.2.10
   Orotate + 5-Phospho-alpha-D-ribose 1-diphosphate => Orotidine 5-phosphate + Diphosphate  (cytoplasm)
   Genes: PTSHG_RS00170

7. Orotidine-5-Phosphate Decarboxylase (OMPDC), EC 4.1.1.23
   proton + Orotidine 5-phosphate => Carbon dioxide + UMP  (cytoplasm)
   Genes: PTSHG_RS00165

8. dihydroorotic acid (menaquinone-8) (DHORD5), EC 1.3.5.2
   (S)-dihydroorotate + Menaquinone 8 => Menaquinol 8 + Orotate  (cytoplasm)
   Genes: PTSHG_RS04015 and PTSHG_RS04010

9. Uridine Kinase (ATP:Uridine) (URIK1), EC 2.7.1.213, 2.7.1.48
   ATP + Uridine => ADP + proton + UMP  (cytoplasm)
   Genes: PTSHG_RS04430

10. cytidine kinase (dCTP:Cytidine) (URIK10), EC 2.7.1.48
   Cytidine + dCTP => CMP + dCDP + proton  (cytoplasm)
   Genes: PTSHG_RS04430

11. cytidine kinase (dUTP:Cytidine) (URIK11), EC 2.7.1.48
   Cytidine + dUTP => CMP + dUDP + proton  (cytoplasm)
   Genes: PTSHG_RS04430

12. cytidine kinase (dATP:Cytidine) (URIK12), EC 2.7.1.48
   Cytidine + dATP => CMP + dADP + proton  (cytoplasm)
   Genes: PTSHG_RS04430

13. cytidine kinase (dGTP:Cytidine) (URIK13), EC 2.7.1.48
   Cytidine + dGTP => CMP + dGDP + proton  (cytoplasm)
   Genes: PTSHG_RS04430

14. cytidine kinase (dTTP:Cytidine) (URIK14), EC 2.7.1.48
   Cytidine + dTTP => CMP + dTDP + proton  (cytoplasm)
   Genes: PTSHG_RS04430

15. uridine kinase (GTP:Uridine) (URIK2), EC 2.7.1.48
   GTP + Uridine => GDP + proton + UMP  (cytoplasm)
   Genes: PTSHG_RS04430

16. uridine kinase (ITP:Uridine) (URIK3), EC 2.7.1.48
   ITP(3-) + Uridine => proton + IDP(3-) + UMP  (cytoplasm)
   Genes: PTSHG_RS04430

17. uridine kinase (UTP:Uridine) (URIK4), EC 2.7.1.48
   Uridine + UTP => proton + UDP + UMP  (cytoplasm)
   Genes: PTSHG_RS04430

18. uridine kinase (dCTP:Uridine) (URIK5), EC 2.7.1.48
   dCTP + Uridine => dCDP + proton + UMP  (cytoplasm)
   Genes: PTSHG_RS04430

19. uridine kinase (dUTP:Uridine) (URIK6), EC 2.7.1.48
   dUTP + Uridine => dUDP + proton + UMP  (cytoplasm)
   Genes: PTSHG_RS04430

20. uridine kinase (dATP:Uridine) (URIK7), EC 2.7.1.48
   dATP + Uridine => dADP + proton + UMP  (cytoplasm)
   Genes: PTSHG_RS04430

21. uridine kinase (dGTP:Uridine) (URIK8), EC 2.7.1.48
   dGTP + Uridine => dGDP + proton + UMP  (cytoplasm)
   Genes: PTSHG_RS04430

22. uridine kinase (dTTP:Uridine) (URIK9), EC 2.7.1.48
   dTTP + Uridine => dTDP + proton + UMP  (cytoplasm)
   Genes: PTSHG_RS04430

23. yUMP synthetase (YUMPS), EC 4.2.1.70
   alpha-D-Ribose 5-phosphate + uracil <=> Water + Pseudouridine 5-phosphate  (cytoplasm)
   Genes: (PTSHG_RS00200 and PTSHG_RS01505) or unknown genes and PTSHG_RS00270 and PTSHG_RS04940 and (PTSHG_RS08265 or PTSHG_RS01370))

Genes: PTSHG_RS04025, PTSHG_RS04020, PTSHG_RS03500, PTSHG_RS08255, PTSHG_RS04015, PTSHG_RS04010, PTSHG_RS00930, PTSHG_RS00165, PTSHG_RS00170, PTSHG_RS04430, PTSHG_RS00200, PTSHG_RS01505, PTSHG_RS00270, PTSHG_RS04940, PTSHG_RS08265, PTSHG_RS01370